Lipopolysaccharide biosynthesis in Cnuella takakiae

Class: Bacterial outer membrane biogenesis. Proteins placed by automatic annotation (unreviewed entries).

Member: 3-deoxy-8-phosphooctulonate synthase (EC 2.5.1.55). Genes: SAMN05444008_102313 (A0A1M4VLY9)
  D-arabinose 5-phosphate + phosphoenolpyruvate + H2O = 3-deoxy-alpha-D-manno-2-octulosonate-8-phosphate + phosphate [RHEA:14053]
